Organism: Saccharum spontaneum
Source: MapMan bin assignment (PLAZA 5.0)

PLP-dependent serine racemase (2):
Sspon.05G0024020-1B, Sspon.05G0024020-2D

PLP-independent racemase (6):
Sspon.01G0040600-1B Sspon.01G0040600-2C Sspon.01G0040600-3D Sspon.03G0016980-2B Sspon.03G0016980-4D Sspon.06G0020600-2D

MapMan bin: Amino acid metabolism > amino acid racemization
Identifier: 4.3
Parent bin: Amino acid metabolism
Child terms with annotated genes: Amino acid metabolism > amino acid racemization > PLP-dependent serine racemase (2); Amino acid metabolism > amino acid racemization > PLP-independent amino acid racemase (6)
